Cell cycle organisation > cytokinesis > phragmoplast microtubule organization > protein kinase (RUK)
Hordeum vulgare, MapMan bin assignment (PLAZA 5.0)

Identifier: 13.4.3.3
Parent bin: Cell cycle organisation > cytokinesis > phragmoplast microtubule organization

Genes assigned to this bin (2):
- Horvu_MOREX_3H01G235300
- Horvu_MOREX_2H01G621800
